MapMan bin: Multi-process regulation > ppGpp (hyperphosphorylated guanylate) signalling > ppGpp synthetase (CRSH)
Species: Solanum tuberosum
Database: MapMan bin assignment (PLAZA 5.0)
Identifier: 27.13.1
Parent bin: Multi-process regulation > ppGpp (hyperphosphorylated guanylate) signalling

Genes assigned to this bin (1):
- LOC102594006 (probable GTP diphosphokinase CRSH, chloroplastic)
